AT1G72740 targets
Arabidopsis thaliana, PlantRegMap

Targets with a motif in open or footprinted chromatin (1295):
A/N-InvA, ABCB26, ABCE2, ABCF1, ABCG8, ABCI15, ACS5, ACT3, ACX2, AGL77, AGO9, AGP15, AHL22, AL6, ALY1, AN, ANL2, APD2, APE1, APE2, APX6, ARAD1, ARC6, ARF8, ARI7,
ASHR2, ASN1, ASN3, At17.1, AT1G01073, AT1G01150, AT1G01210, AT1G02475, AT1G02480, AT1G03100, AT1G03502, AT1G03506, AT1G03610, AT1G03743, AT1G03746, AT1G03935, AT1G04030, AT1G04210, AT1G04900, AT1G05785, AT1G05950, AT1G06790, AT1G07930, AT1G07940, AT1G08120,
AT1G08350, AT1G08360, AT1G08580, AT1G09060, AT1G09320, AT1G09520, AT1G09590, AT1G09690, AT1G10440, AT1G10690, AT1G11320, AT1G11700, AT1G12030, AT1G12211, AT1G12960, AT1G13000, AT1G13010, AT1G13350, AT1G14180, AT1G14680, AT1G14710, AT1G15230, AT1G15240, AT1G15290, AT1G15480,
AT1G15772, AT1G15930, AT1G16350, AT1G16650, AT1G16800, AT1G18415, AT1G18440, AT1G18540, AT1G18850, AT1G19330, AT1G19373, AT1G19376, AT1G19740, AT1G19880, AT1G20015, AT1G20100, AT1G20110, AT1G20210, AT1G20370, AT1G20520, AT1G20580, AT1G20920, AT1G22950, AT1G23100, AT1G23280,
AT1G23330, AT1G23780, AT1G23790, AT1G24068, AT1G24210, AT1G24510, AT1G26330, AT1G27400, AT1G27900, AT1G28060, AT1G28310, AT1G29250, AT1G29640, AT1G29670, AT1G29965, AT1G30475, AT1G31620, AT1G31760, AT1G31835, AT1G31840, AT1G32385, AT1G32580, AT1G32650, AT1G32660, AT1G32730,
AT1G33415, AT1G33420, AT1G33680, AT1G33970, AT1G34030, AT1G34770, AT1G36310, AT1G36990, AT1G42440, AT1G43005, AT1G43765, AT1G44890, AT1G45110, AT1G45248, AT1G47497, AT1G48040, AT1G48450, AT1G48830, AT1G48840, AT1G52270, AT1G52300, AT1G52490, AT1G52650, AT1G53200, AT1G53345,
AT1G53530, AT1G53645, AT1G54520, AT1G54650, AT1G55205, AT1G55460, AT1G56345, AT1G56350, AT1G56555, AT1G57660, AT1G57700, AT1G57850, AT1G57860, AT1G60070, AT1G60420, AT1G60640, AT1G60770, AT1G61100, AT1G61730, AT1G61970, AT1G61980, AT1G61990, AT1G63130, AT1G63230, AT1G63660,
AT1G63855, AT1G64385, AT1G64600, AT1G65020, AT1G65030, AT1G65220, AT1G65370, AT1G66070, AT1G67120, AT1G67530, AT1G67760, AT1G67820, AT1G68070, AT1G68080, AT1G68580, AT1G69300, AT1G69680, AT1G70600, AT1G71420, AT1G71430, AT1G72390, AT1G72430, AT1G72600, AT1G72740, AT1G72820,
AT1G73020, AT1G73770, AT1G74050, AT1G74055, AT1G74453, AT1G74456, AT1G74640, AT1G75060, AT1G75163, AT1G75190, AT1G75230, AT1G75670, AT1G76630, AT1G76780, AT1G77030, AT1G77340, AT1G77350, AT1G77620, AT1G77992, AT1G78140, AT1G79150, AT1G79190, AT1G79910, AT1G79950, AT1G80245,
AT1G80250, AT1G80550, AT1G80555, AT2G01640, AT2G01820, AT2G03470, AT2G03630, AT2G03660, AT2G04378, AT2G04390, AT2G04680, AT2G04740, AT2G05120, AT2G06040, AT2G11910, AT2G14910, AT2G15270, AT2G15860, AT2G17540, AT2G17670, AT2G18090, AT2G18220, AT2G18400, AT2G18720, AT2G18721,
AT2G18910, AT2G19080, AT2G19630, AT2G19680, AT2G19730, AT2G19750, AT2G20110, AT2G20280, AT2G20480, AT2G20820, AT2G21440, AT2G21580, AT2G21690, AT2G21700, AT2G21720, AT2G22400, AT2G23520, AT2G23890, AT2G24510, AT2G25050, AT2G25052, AT2G25210, AT2G25300, AT2G27330, AT2G27340,
AT2G27720, AT2G27750, AT2G29430, AT2G30160, AT2G30180, AT2G30780, AT2G31410, AT2G31740, AT2G32070, AT2G32710, AT2G33200, AT2G33360, AT2G33410, AT2G34160, AT2G34357, AT2G34480, AT2G34730, AT2G34750, AT2G35170, AT2G35605, AT2G35747, AT2G35750, AT2G36160, AT2G36300, AT2G36854,
AT2G37190, AT2G37195, AT2G37890, AT2G38365, AT2G38420, AT2G38590, AT2G39020, AT2G39360, AT2G39590, AT2G39610, AT2G40205, AT2G40240, AT2G40360, AT2G40450, AT2G40770, AT2G41170, AT2G42395, AT2G42510, AT2G42650, AT2G42720, AT2G42730, AT2G43260, AT2G43460, AT2G43780, AT2G44710,
AT2G45710, AT2G45860, AT2G45870, AT2G46192, AT2G46230, AT2G46490, AT2G47090, AT2G47210, AT2G47330, AT2G47340, AT2G47790, AT2G47844, AT2G48160, AT3G01160, AT3G01170, AT3G01313, AT3G01316, AT3G02080, AT3G02190, AT3G02200, AT3G02420, AT3G02430, AT3G02468, AT3G02555, AT3G02560,
AT3G02760, AT3G02790, AT3G02832, AT3G03130, AT3G03140, AT3G03405, AT3G03920, AT3G04480, AT3G04640, AT3G04650, AT3G04950, AT3G05050, AT3G05060, AT3G05070, AT3G05560, AT3G06200, AT3G06435, AT3G06680, AT3G06700, AT3G06710, AT3G07110, AT3G07850, AT3G07860, AT3G08740, AT3G08930,
AT3G08943, AT3G09080, AT3G09085, AT3G09200, AT3G09410, AT3G09470, AT3G09630, AT3G09700, AT3G09720, AT3G09730, AT3G09850, AT3G09860, AT3G10090, AT3G10610, AT3G11120, AT3G11250, AT3G11830, AT3G12210, AT3G12385, AT3G12640, AT3G12650, AT3G12860, AT3G12915, AT3G13150, AT3G13223,
AT3G13224, AT3G13226, AT3G13440, AT3G13525, AT3G13800, AT3G13882, AT3G13940, AT3G14100, AT3G15140, AT3G15358, AT3G15460, AT3G16200, AT3G16220, AT3G16780, AT3G16840, AT3G16940, AT3G17030, AT3G17620, AT3G17626, AT3G18190, AT3G18215, AT3G18235, AT3G18240, AT3G18580, AT3G18790,
AT3G18840, AT3G19360, AT3G20230, AT3G20240, AT3G20430, AT3G20710, AT3G20870, AT3G21100, AT3G21120, AT3G21465, AT3G21540, AT3G21805, AT3G22230, AT3G22670, AT3G22700, AT3G22920, AT3G23325, AT3G23390, AT3G23570, AT3G23605, AT3G23620, AT3G24490, AT3G24820, AT3G24830, AT3G24860,
AT3G25120, AT3G25400, AT3G25573, AT3G25680, AT3G25840, AT3G25910, AT3G26010, AT3G26430, AT3G26540, AT3G26630, AT3G26920, AT3G26922, AT3G27050, AT3G27865, AT3G28330, AT3G28500, AT3G29230, AT3G30380, AT3G44570, AT3G44590, AT3G44740, AT3G44850, AT3G45040, AT3G45190, AT3G46020,
AT3G46160, AT3G46210, AT3G46220, AT3G46630, AT3G46950, AT3G47341, AT3G47342, AT3G48440, AT3G48570, AT3G49000, AT3G49020, AT3G49100, AT3G49410, AT3G50370, AT3G50380, AT3G50825, AT3G50880, AT3G51190, AT3G51915, AT3G52220, AT3G52230, AT3G52520, AT3G52580, AT3G53400, AT3G53402,
AT3G53430, AT3G53440, AT3G53680, AT3G53690, AT3G53740, AT3G53890, AT3G55170, AT3G55485, AT3G55680, AT3G55690, AT3G56020, AT3G56030, AT3G56320, AT3G56330, AT3G56460, AT3G56470, AT3G56870, AT3G57000, AT3G57340, AT3G57370, AT3G57490, AT3G57790, AT3G57990, AT3G58180, AT3G58470,
AT3G58510, AT3G58570, AT3G58660, AT3G58700, AT3G58830, AT3G59020, AT3G59068, AT3G59540, AT3G59640, AT3G59650, AT3G59800, AT3G59840, AT3G60050, AT3G60060, AT3G60510, AT3G60770, AT3G60780, AT3G60980, AT3G61810, AT3G61870, AT3G61980, AT3G62220, AT3G62330, AT3G62450, AT3G63400,
AT4G00170, AT4G00695, AT4G00920, AT4G01280, AT4G01590, AT4G01593, AT4G01895, AT4G02040, AT4G02450, AT4G02550, AT4G02555, AT4G03298, AT4G04670, AT4G04940, AT4G05071, AT4G05400, AT4G08940, AT4G09060, AT4G10080, AT4G10320, AT4G10390, AT4G10620, AT4G10650, AT4G10740, AT4G10750,
AT4G11430, AT4G12050, AT4G12290, AT4G12540, AT4G12590, AT4G12600, AT4G12750, AT4G12760, AT4G13170, AT4G13495, AT4G13620, AT4G13780, AT4G14165, AT4G14320, AT4G14330, AT4G14345, AT4G14530, AT4G15260, AT4G16141, AT4G16447, AT4G16680, AT4G16720, AT4G16748, AT4G17080, AT4G17390,
AT4G17410, AT4G17610, AT4G18100, AT4G18905, AT4G19160, AT4G19380, AT4G19530, AT4G20030, AT4G20980, AT4G21140, AT4G22320, AT4G22380, AT4G22810, AT4G23103, AT4G23540, AT4G25320, AT4G25730, AT4G27340, AT4G27415, AT4G27660, AT4G28230, AT4G28440, AT4G28690, AT4G29390, AT4G29400,
AT4G29410, AT4G29415, AT4G29735, AT4G30800, AT4G30900, AT4G31050, AT4G31150, AT4G32230, AT4G32360, AT4G32475, AT4G32610, AT4G32620, AT4G33280, AT4G33290, AT4G33355, AT4G33400, AT4G33865, AT4G33980, AT4G34320, AT4G34360, AT4G34660, AT4G34670, AT4G34800, AT4G35510, AT4G35837,
AT4G35840, AT4G35880, AT4G35910, AT4G36130, AT4G36420, AT4G36980, AT4G37090, AT4G37820, AT4G38150, AT4G38780, AT4G38790, AT4G38932, AT4G38980, AT4G39361, AT4G39680, AT5G01460, AT5G01590, AT5G01950, AT5G02450, AT5G02610, AT5G02740, AT5G02850, AT5G02960, AT5G02970, AT5G03850,
AT5G03970, AT5G04000, AT5G04320, AT5G04600, AT5G05200, AT5G05210, AT5G05360, AT5G05670, AT5G05710, AT5G05990, AT5G06360, AT5G06430, AT5G06800, AT5G07710, AT5G07890, AT5G07940, AT5G07980, AT5G08250, AT5G08360, AT5G08580, AT5G10110, AT5G11240, AT5G12120, AT5G13100, AT5G13225,
AT5G13230, AT5G13430, AT5G13780, AT5G13890, AT5G14520, AT5G14900, AT5G15022, AT5G15510, AT5G15520, AT5G15550, AT5G15750, AT5G16060, AT5G16110, AT5G16130, AT5G16470, AT5G16890, AT5G17440, AT5G17930, AT5G18030, AT5G18180, AT5G18255, AT5G18760, AT5G18770, AT5G18950, AT5G19480,
AT5G19490, AT5G19510, AT5G19740, AT5G20290, AT5G20600, AT5G20740, AT5G20890, AT5G22100, AT5G22320, AT5G22400, AT5G22780, AT5G23340, AT5G23520, AT5G23535, AT5G23890, AT5G24340, AT5G24610, AT5G24830, AT5G24840, AT5G25440, AT5G25757, AT5G26740, AT5G26760, AT5G26800, AT5G26830,
AT5G27010, AT5G27020, AT5G27220, AT5G27280, AT5G27400, AT5G27410, AT5G27850, AT5G27980, AT5G28060, AT5G35530, AT5G35688, AT5G35910, AT5G36160, AT5G37280, AT5G37290, AT5G37440, AT5G37750, AT5G38570, AT5G38670, AT5G38720, AT5G38730, AT5G39010, AT5G39250, AT5G39960, AT5G40190,
AT5G40470, AT5G40520, AT5G40640, AT5G41500, AT5G41670, AT5G41685, AT5G41774, AT5G41780, AT5G42570, AT5G42825, AT5G43440, AT5G43820, AT5G43822, AT5G44040, AT5G44283, AT5G44286, AT5G44306, AT5G44320, AT5G44350, AT5G44680, AT5G45990, AT5G46020, AT5G46295, AT5G46510, AT5G47430,
AT5G48412, AT5G48655, AT5G48680, AT5G48760, AT5G49220, AT5G49500, AT5G50900, AT5G51080, AT5G51170, AT5G51300, AT5G52070, AT5G52650, AT5G53030, AT5G53240, AT5G53750, AT5G53900, AT5G53930, AT5G53960, AT5G54580, AT5G55010, AT5G55570, AT5G55580, AT5G55670, AT5G55980, AT5G56452,
AT5G56670, AT5G57120, AT5G57300, AT5G57567, AT5G58420, AT5G58450, AT5G58530, AT5G58790, AT5G59060, AT5G59070, AT5G59230, AT5G59240, AT5G59250, AT5G59385, AT5G59450, AT5G59850, AT5G59970, AT5G60030, AT5G60390, AT5G60750, AT5G60963, AT5G60990, AT5G61120, AT5G61170, AT5G61445,
AT5G61880, AT5G62300, AT5G62950, AT5G63120, AT5G63830, AT5G64270, AT5G64420, AT5G64670, AT5G64680, AT5G64950, AT5G65120, AT5G65820, AT5G65860, AT5G65900, AT5G66052, AT5G66540, AT5G66558, AT5G66562, AT5G66564, AT5G67510, AT5G67630, ATARCA, ATATH8, ATE1, ATE2,
ATKDSA2, ATL5, ATRZ-1A, AtRZ-1b, ATTRX4, ATX1, AUD1, AXR4, BAG4, BAG6, BBC1, BCP1, BCS1, BLH7, BLI, BPC6, BPM6, BS14A, BUB3.2, bZIP, BZIP17, CB5LP, CCR1, CDC48C, CDKD1;3,
CDPK2, CDT1B, CHI, CHUP1, CKB4, CLE17, CLE41, COX19-2, CPN60A, CPN60B, Cpn60beta3, CRF8, CRH1, CRK5, CRT1a, CSDP1, CSP3, CUL1, CUL3B, CYB-1, CYCP1;1, CYP706A5, CYP86A4, CYP86A8, DAA1,
DAF1, DBP1, DBR1, DCAF1, DCF, DCP5, DEG7, DEG9, DIC2, DLAH, DOT1, DPMS1, DRB2, DRP3B, DUO3, DUT1, EBS, ECIP1, ECT4, EDA7, EDM2, EIF2, EIF2 ALPHA, EIF3A, EIF3C,
EIF3E, EIF3G2, EIL3, ELF5A-3, EMB1080, emb1379, EMB140, emb1967, emb1974, emb2171, emb2191, EMB2261, EMB269, emb2742, EMB2745, EMB2773, EMF2, ESD4, FACE2, FAD8, FAP3, FASS, FBS3, FC2, Fes1C,
FHY3, FIB, FIP37, FLA14, FRI, FRS12, FRS9, FUS5, FZF, GAD, GAE5, GAF1, GAPC2, GAPCP-1, GATA1, GAUT11, GAUT13, GB1, GCL1, GGH2, GH9B1, GIP1, GLIP6, GLTP2, GR-RBP2,
GRF5, GRF8, GRP4, GRXS17, GSTU7, GUT2, GYRB2, H2AXA, HAM3, HAP13, HAP6, HB22, HB23, HB24, HDA3, HDG7, HDT4, HIT3, HON4, HSC70-1, HSP17.6A, HSP60, HTA8, IAA1, IAA12,
IAA2, IBR5, IMB1, IMP4, IMPA-2, IMPA-6, ING1, INO80, IPK2BETA, IPP2, IPT2, ISU1, ITPK1, KAK, KNAT7, LARP1a, LAS, LBA1, LD, LEJ1, LIF2, LON4, LSH6, LSM6A, LTL1,
LWD2, MAC3A, MAC5A, MAMI, MAML-4, MAP65-4, MCM6, MED19A, MEE40, MFDX2, MGP1, MIF2, MIR159a, MIR161, MIR169f, MIR396a, MIR774a, MIR775, MIR776, MIR859, MLH3, MLO12, MLP34, MMH-1, MORF1,
MOS7, MPPBETA, MSI1, MTHSC70-2, MTO2, MTR4, MTSSB, MYB36, NAC027, NACA3, NADP-ME3, NDPK1, NERD, NF-YA1, NF-YB2, NFD3, NFD5, NFS1, NFU4, NHX6, NOP10, NOP56, NOV, NRP1, NRP2,
NRPA2, NRPB12, NRPB6A, NSN1, NUC-L1, NUDT10, NUP1, OBP2, OEP80, OLI2, OSB4, OSH1, OVA5, P1R3, P40, PAB8, PAI3, PAT2, PBF1, PCNA1, pde191, PDIL1-2, PDR2, PEX3, PEX6,
PEX7, PFD3, PFL, PGL1, PHB5, PHB6, Phox2, Phox4, PHP, PID, PIP2A, PIRL3, PMH1, PMH2, PNM1, POLD3, PP2A, PP5.2, PPAN, PRA1.B4, PRA1.G2, PRH75, PRMT11, PRMT1A, PRT6,
PSAE-2, PSL4, PTAC9, PTB2, PUR4, RA-5, RACK1B_AT, RACK1C_AT, RALFL31, RANGAP1, RAPTOR2, RBP47C, RDM1, RGF9, RGLG3, RID2, RID3, RIN13, RIP4, RNL, ROC2, ROC3, ROC5, RPAC43, RPB5E,
RPC14, RPK2, RPL16A, RPL23AB, RPL27, RPL27AB, RPL5B, RPN1B, RPP13, RPS10B, RPS11-BETA, RPS13A, RPS15, rps15ab, RPS5, RPS5A, RPS6, RPSAb, RPT2b, RRP45a, RS31, RSW3, RSZ22, RTFL8, RTL2,
RUXF, RWP1, SAF1, SAL1, SAR1, SBH1, SBI1, SE, SEC, SEP1, SGA2, SHM3, SIZ1, SKIP5, SLD5, SLO1, SMC5, SMC6A, SmD3, SMG7, SNL2, SNL6, SNOR30, SNOR37-2, SNRK2.1,
SNRNP-G, SNX2a, SOUL-1, SPDS2, SPPL1, SR34, SR34a, SRPK4, STRS2, STV1, SUVH5, SUVR1, SWA1, SWI2, SYD, SYN3, SYNC1, SYNC3, TAF15b, TAFII15, TCP8, TFIIIA, THO2, Tic20-II, TIM10,
TIM23-2, TIM23-3, TK1b, TO1, TO2, TOM20-2, TOM6, TOM7-2, TON1A, TOZ, TPR15, TPS7, TPX2, TRB1, TRM11, TRM9, TRN2, TRO, TTL, TUA3, TUB7, TUBG1, TXND9, U1.5, U2AF35B,
UBA1A, UBC22, UBC28, UBC30, UBL5, UBP14, UBP23, UBP9, UBQ1, UBQ6, UGT71B8, UPB1, VMA10, VPS46.2, WAKL2, WDR55, WIP1, WOX2, YSL2, ZIP2
